Pathway: Fatty acid degradation - Peribacillus sp. R9-11
KEGG pathway peri00071
Organism: Peribacillus sp. R9-11 (Prokaryotes > Bacteria > Bacilli > Peribacillus)
Genes are placed on KEGG's reference pathway by orthology. The organism may not use every step.
Class: Metabolism > Lipid metabolism

## beta-Oxidation (module M00087, complete in this genome)
Step 1: Palmitoyl-CoA => trans-Hexadec-2-enoyl-CoA. Palmitoyl-CoA + FAD <=> trans-Hexadec-2-enoyl-CoA + FADH2 (R01279, EC 1.3.8.7, 1.3.8.8). Catalysed by acyl-CoA dehydrogenase: RE409_07595, RE409_12505, RE409_13460, RE409_15275, RE409_15355, RE409_29355; long-chain-acyl-CoA dehydrogenase: RE409_03480.
Step 2: trans-Hexadec-2-enoyl-CoA <=> (S)-3-Hydroxyhexadecanoyl-CoA. (S)-3-Hydroxyhexadecanoyl-CoA <=> trans-Hexadec-2-enoyl-CoA + H2O (R04738, EC 4.2.1.17). Catalysed by enoyl-CoA hydratase: RE409_05515; enoyl-CoA hydratase: RE409_20420.
Step 3: (S)-3-Hydroxyhexadecanoyl-CoA <=> 3-Oxopalmitoyl-CoA. (S)-3-Hydroxyhexadecanoyl-CoA + NAD+ <=> 3-Oxopalmitoyl-CoA + NADH + H+ (R04737, EC 1.1.1.35). Catalysed by 3-hydroxyacyl-CoA dehydrogenase: RE409_25500.
Step 4: 3-Oxopalmitoyl-CoA <=> Tetradecanoyl-CoA + Acetyl-CoA. Tetradecanoyl-CoA + Acetyl-CoA <=> CoA + 3-Oxopalmitoyl-CoA (R03991, EC 2.3.1.16). Catalysed by acetyl-CoA acyltransferase: RE409_03485, RE409_25495.
Step 5: Tetradecanoyl-CoA => trans-Tetradec-2-enoyl-CoA. Tetradecanoyl-CoA + FAD <=> trans-Tetradec-2-enoyl-CoA + FADH2 (R03990, EC 1.3.8.7, 1.3.8.8). Catalysed by acyl-CoA dehydrogenase: RE409_07595, RE409_12505, RE409_13460, RE409_15275, RE409_15355, RE409_29355; long-chain-acyl-CoA dehydrogenase: RE409_03480.
Step 6: trans-Tetradec-2-enoyl-CoA <=> (S)-3-Hydroxytetradecanoyl-CoA. (S)-3-Hydroxytetradecanoyl-CoA <=> trans-Tetradec-2-enoyl-CoA + H2O (R04740, EC 4.2.1.17). Catalysed by enoyl-CoA hydratase: RE409_05515; enoyl-CoA hydratase: RE409_20420.
Step 7: (S)-3-Hydroxytetradecanoyl-CoA <=> 3-Oxotetradecanoyl-CoA. (S)-3-Hydroxytetradecanoyl-CoA + NAD+ <=> 3-Oxotetradecanoyl-CoA + NADH (R04739, EC 1.1.1.35). Catalysed by 3-hydroxyacyl-CoA dehydrogenase: RE409_25500.
Step 8: 3-Oxotetradecanoyl-CoA <=> Lauroyl-CoA + Acetyl-CoA. Lauroyl-CoA + Acetyl-CoA <=> CoA + 3-Oxotetradecanoyl-CoA (R03858, EC 2.3.1.16). Catalysed by acetyl-CoA acyltransferase: RE409_03485, RE409_25495.
Step 9: Lauroyl-CoA => 2-trans-Dodecenoyl-CoA. Lauroyl-CoA + FAD <=> 2-trans-Dodecenoyl-CoA + FADH2 (R03857, EC 1.3.8.7, 1.3.8.8). Catalysed by acyl-CoA dehydrogenase: RE409_07595, RE409_12505, RE409_13460, RE409_15275, RE409_15355, RE409_29355; long-chain-acyl-CoA dehydrogenase: RE409_03480.
Step 10: 2-trans-Dodecenoyl-CoA <=> (S)-3-Hydroxydodecanoyl-CoA. (S)-3-Hydroxydodecanoyl-CoA <=> 2-trans-Dodecenoyl-CoA + H2O (R04170, EC 4.2.1.17). Catalysed by enoyl-CoA hydratase: RE409_05515; enoyl-CoA hydratase: RE409_20420.
Step 11: (S)-3-Hydroxydodecanoyl-CoA <=> 3-Oxododecanoyl-CoA. (S)-3-Hydroxydodecanoyl-CoA + NAD+ <=> 3-Oxododecanoyl-CoA + NADH + H+ (R04741, EC 1.1.1.35). Catalysed by 3-hydroxyacyl-CoA dehydrogenase: RE409_25500.
Step 12: 3-Oxododecanoyl-CoA <=> Decanoyl-CoA + Acetyl-CoA. Decanoyl-CoA + Acetyl-CoA <=> CoA + 3-Oxododecanoyl-CoA (R04742, EC 2.3.1.16). Catalysed by acetyl-CoA acyltransferase: RE409_03485, RE409_25495.
Step 13: Decanoyl-CoA => trans-Dec-2-enoyl-CoA. Decanoyl-CoA + FAD <=> trans-Dec-2-enoyl-CoA + FADH2 (R04754, EC 1.3.8.7, 1.3.8.8). Catalysed by acyl-CoA dehydrogenase: RE409_07595, RE409_12505, RE409_13460, RE409_15275, RE409_15355, RE409_29355; long-chain-acyl-CoA dehydrogenase: RE409_03480.
Step 14: trans-Dec-2-enoyl-CoA <=> (S)-Hydroxydecanoyl-CoA. (S)-Hydroxydecanoyl-CoA <=> trans-Dec-2-enoyl-CoA + H2O (R04744, EC 4.2.1.17). Catalysed by enoyl-CoA hydratase: RE409_05515; enoyl-CoA hydratase: RE409_20420.
Step 15: (S)-Hydroxydecanoyl-CoA <=> 3-Oxodecanoyl-CoA. (S)-Hydroxydecanoyl-CoA + NAD+ <=> 3-Oxodecanoyl-CoA + NADH + H+ (R04743, EC 1.1.1.35). Catalysed by 3-hydroxyacyl-CoA dehydrogenase: RE409_25500.
Step 16: 3-Oxodecanoyl-CoA <=> Octanoyl-CoA + Acetyl-CoA. Octanoyl-CoA + Acetyl-CoA <=> CoA + 3-Oxodecanoyl-CoA (R03778, EC 2.3.1.16). Catalysed by acetyl-CoA acyltransferase: RE409_03485, RE409_25495.
Step 17: Octanoyl-CoA => trans-Oct-2-enoyl-CoA. Octanoyl-CoA + FAD <=> trans-Oct-2-enoyl-CoA + FADH2 (R03777, EC 1.3.8.7, 1.3.8.8). Catalysed by acyl-CoA dehydrogenase: RE409_07595, RE409_12505, RE409_13460, RE409_15275, RE409_15355, RE409_29355; long-chain-acyl-CoA dehydrogenase: RE409_03480.
Step 18: trans-Oct-2-enoyl-CoA <=> (S)-3-Hydroxyoctanoyl-CoA. (S)-3-Hydroxyoctanoyl-CoA <=> trans-Oct-2-enoyl-CoA + H2O (R04746, EC 4.2.1.17). Catalysed by enoyl-CoA hydratase: RE409_05515; enoyl-CoA hydratase: RE409_20420.
Step 19: (S)-3-Hydroxyoctanoyl-CoA <=> 3-Oxooctanoyl-CoA. (S)-3-Hydroxyoctanoyl-CoA + NAD+ <=> 3-Oxooctanoyl-CoA + NADH + H+ (R04745, EC 1.1.1.35). Catalysed by 3-hydroxyacyl-CoA dehydrogenase: RE409_25500.
Step 20: 3-Oxooctanoyl-CoA <=> Hexanoyl-CoA + Acetyl-CoA. Hexanoyl-CoA + Acetyl-CoA <=> CoA + 3-Oxooctanoyl-CoA (R04747, EC 2.3.1.16). Catalysed by acetyl-CoA acyltransferase: RE409_03485, RE409_25495.
Step 21: Hexanoyl-CoA => trans-Hex-2-enoyl-CoA. Hexanoyl-CoA + FAD <=> trans-Hex-2-enoyl-CoA + FADH2 (R04751, EC 1.3.8.1, 1.3.8.7, 1.3.8.8). Catalysed by butyryl-CoA dehydrogenase: RE409_05675, RE409_26800; acyl-CoA dehydrogenase: RE409_07595, RE409_12505, RE409_13460, RE409_15275, RE409_15355, RE409_29355; long-chain-acyl-CoA dehydrogenase: RE409_03480.
Step 22: trans-Hex-2-enoyl-CoA <=> (S)-Hydroxyhexanoyl-CoA. (S)-Hydroxyhexanoyl-CoA <=> trans-Hex-2-enoyl-CoA + H2O (R04749, EC 4.2.1.17). Catalysed by enoyl-CoA hydratase: RE409_05515.
Step 23: (S)-Hydroxyhexanoyl-CoA <=> 3-Oxohexanoyl-CoA. (S)-Hydroxyhexanoyl-CoA + NAD+ <=> 3-Oxohexanoyl-CoA + NADH + H+ (R04748, EC 1.1.1.35). Catalysed by 3-hydroxyacyl-CoA dehydrogenase: RE409_25500.
Step 24: 3-Oxohexanoyl-CoA <=> Butanoyl-CoA + Acetyl-CoA. Acetyl-CoA + Butanoyl-CoA <=> CoA + 3-Oxohexanoyl-CoA (R01177, EC 2.3.1.16, 2.3.1.9). Catalysed by acetyl-CoA C-acetyltransferase: RE409_10685, RE409_10695, RE409_12775, RE409_21200, RE409_22330, RE409_26815, RE409_28200; acetyl-CoA acyltransferase: RE409_03485, RE409_25495.
Step 25: Butanoyl-CoA => Crotonoyl-CoA. Butanoyl-CoA + FAD <=> FADH2 + Crotonoyl-CoA (R01175, EC 1.3.8.1, 1.3.8.7). Catalysed by butyryl-CoA dehydrogenase: RE409_05675, RE409_26800; acyl-CoA dehydrogenase: RE409_07595, RE409_12505, RE409_13460, RE409_15275, RE409_15355, RE409_29355.
Step 26: Crotonoyl-CoA <=> (S)-3-Hydroxybutanoyl-CoA. (S)-3-Hydroxybutanoyl-CoA <=> Crotonoyl-CoA + H2O (R03026, EC 4.2.1.17). Catalysed by enoyl-CoA hydratase: RE409_05515; enoyl-CoA hydratase: RE409_20420.
Step 27: (S)-3-Hydroxybutanoyl-CoA <=> Acetoacetyl-CoA. (S)-3-Hydroxybutanoyl-CoA + NAD+ <=> Acetoacetyl-CoA + NADH + H+ (R01975, EC 1.1.1.35). Catalysed by 3-hydroxyacyl-CoA dehydrogenase: RE409_25500.
Step 28: Acetoacetyl-CoA <=> Acetyl-CoA. 2 Acetyl-CoA <=> CoA + Acetoacetyl-CoA (R00238, EC 2.3.1.16, 2.3.1.9). Catalysed by acetyl-CoA C-acetyltransferase: RE409_10685, RE409_10695, RE409_12775, RE409_21200, RE409_22330, RE409_26815, RE409_28200; acetyl-CoA acyltransferase: RE409_03485, RE409_25495.

## Further reactions
* Hexadecanoic acid <=> Palmitoyl-CoA. ATP + Hexadecanoic acid + CoA <=> AMP + Palmitoyl-CoA + Diphosphate (R01280, EC 6.2.1.3). Catalysed by long-chain-fatty-acid---CoA ligase: RE409_06520, RE409_07605, RE409_10675, RE409_10705, RE409_12495, RE409_13535, RE409_20430.
* Primary alcohol <=> Aldehyde. Primary alcohol + NAD+ <=> Aldehyde + NADH + H+ (R00623, EC 1.1.1.1). Catalysed by S-(hydroxymethyl)glutathione dehydrogenase / alcohol dehydrogenase: RE409_28010; alcohol dehydrogenase, propanol-preferring: adhP (RE409_02300).
* Aldehyde <=> Fatty acid. Aldehyde + NAD+ + H2O <=> Fatty acid + NADH + H+ (R00631, EC 1.2.1.3). Catalysed by aldehyde dehydrogenase (NAD+): RE409_05525, RE409_07345, RE409_15890.
* Fatty acid => alpha-Hydroxy fatty acid. [Reduced NADPH---hemoprotein reductase] + Fatty acid + Oxygen <=> alpha-Hydroxy fatty acid + [Oxidized NADPH---hemoprotein reductase] + H2O (R04121, EC 1.14.14.1). Catalysed by cytochrome P450 / NADPH-cytochrome P450 reductase: RE409_07275.

## Modules complete in this genome
* beta-Oxidation, acyl-CoA synthesis (M00086)
* beta-Oxidation (M00087)
